mRNA surveillance pathway - Ornithodoros turicata (relapsing fever tick)
KEGG pathway oti03015
Organism: Ornithodoros turicata (relapsing fever tick) (Eukaryotes > Animals > other Arthropods > Chelicerates)
The steps and any description are KEGG's general ones. This genome's genes are matched to them by orthology.
Only part of this genome's gene assignments is listed here.
Class: Genetic Information Processing > Translation

The mRNA surveillance pathway is a quality control mechanism that detects and degrades abnormal mRNAs. These pathways include nonsense-mediated mRNA decay (NMD), nonstop mRNA decay (NSD), and no-go decay (NGD). NMD is a mechanism that eliminates mRNAs containing premature translation-termination codons (PTCs). In vertebrates, PTCs trigger efficient NMD when located upstream of an exon junction complex (EJC). Upf3, together with Upf1 and Upf2, may signal the presence of the PTC to the 5'end of the transcript, resulting in decapping and rapid exonucleolytic digestion of the mRNA. In the NSD pathway, which targets mRNAs lacking termination codons, the ribosome is believed to translate through the 3' untranslated region and stall at the end of the poly(A) tail. NSD involves an eRF3-like protein, Ski7p, which is hypothesized to bind the empty A site of the ribosome and recruit the exosome to degrade the mRNA from the 3' end. NGD targets mRNAs with stalls in translation elongation for endonucleolytic cleavage in a process involving the Dom34 and Hbs1 proteins.

Interactions and regulation (reference wiring, genes placed by orthology):
- Key: -> activation, -| inhibition, => induced expression, =| repressed expression, --- binding, -+- dissociation, ..> indirect effect, -/- lost interaction, ... state change.
- Cbp80 --- Cbp20; Upf1
- the complex of Cpsf73 + CPSF2 + Clp --- the complex of Wdr82 + 135397229 [PPP1C] + Ssu72
- eRF1 --- Upf1
- Upf1 --- eRF3
- eRF3 --- pAbp

Genes:
- eRF1 (135377404): peptide chain release factor subunit 1 [K03265]
- eRF3 (135392069): peptide chain release factor subunit 3 [K03267]
- 135386102: serine/threonine-protein phosphatase 2A regulatory subunit A [K03456]
- tws (135377369): serine/threonine-protein phosphatase 2A regulatory subunit B [K04354]
- 135397229: serine/threonine-protein phosphatase PP1-beta catalytic subunit [K06269; EC 3.1.3.16]
- wdb (135400936): serine/threonine-protein phosphatase 2A 56 kDa regulatory subunit epsilon isoform-like [K11584]
- Hel25E (135368285): ATP-dependent RNA helicase UAP56/SUB2 [K12812; EC 5.6.2.7]
- tsu (135389045): RNA-binding protein 8A [K12876]
- mago (135392622): protein mago nashi [K12877]
- Cbp80 (135388587): nuclear cap-binding protein subunit 1 [K12882]
- Cbp20 (135369512): nuclear cap-binding protein subunit 2 [K12883]
- 135396813: ATP-dependent RNA helicase [K13025; EC 5.6.2.7]
- pAbp (135396896): polyadenylate-binding protein [K13126]
- Bin1 (135400759): histone deacetylase complex subunit SAP18 [K14324]
- Upf1 (135370043): regulator of nonsense transcripts 1 [K14326; EC 5.6.2.5, 5.6.2.3]
- Pabp2 (135397319): polyadenylate-binding protein 2 [K14396]
- Cpsf5 (135378108): cleavage and polyadenylation specificity factor subunit 5 [K14397]
- cbc (135367460): polyribonucleotide 5'-hydroxyl-kinase [K14399; EC 2.7.1.78]
- CPSF2 (135401215): cleavage and polyadenylation specificity factor subunit 2 [K14402]
- Cpsf73 (135394886): cleavage and polyadenylation specificity factor subunit 3 [K14403; EC 3.1.27.-]
- Clp (135398484): cleavage and polyadenylation specificity factor subunit 4 [K14404]
- CstF50 (135369680): cleavage stimulation factor subunit 1 [K14406]
- su(f) (135401694): cleavage stimulation factor subunit 3 [K14408]
- Wdr82 (135400824): COMPASS component SWD2 [K14962]
- Ssu72 (135370195): RNA polymerase II subunit A C-terminal domain phosphatase SSU72 [K15544; EC 3.1.3.16]
- Dbp80 (135370053): ATP-dependent RNA helicase DDX19/DBP5 [K18655; EC 5.6.2.7]
- 135370661: TAR DNA-binding protein 43 [K23600]
